Organism: Homo sapiens

Components:
- ASXL2 (Putative Polycomb group protein ASXL2, UniProt Q76L83)
- ASXL1 (Polycomb group protein ASXL1, UniProt Q8IXJ9)
- KDM1B (Lysine-specific histone demethylase 2, UniProt Q8NB78)
- BAP1 (Ubiquitin carboxyl-terminal hydrolase BAP1, UniProt Q92560)
- NSD3 (Histone-lysine N-methyltransferase NSD3, UniProt Q9BZ95)
- ASXL3 (Putative Polycomb group protein ASXL3, UniProt Q9C0F0)
- MBD5 (Methyl-CpG-binding domain protein 5, UniProt Q9P267)

hu.MAP: huMAP3_15191.1
Evidence: machine learning method evidence used in automatic assertion (ECO:0008004)

Complex: Predicted complex ASXL1-ASXL2-ASXL3-BAP1 and others
Complex Portal accession: CPX-21552